AMP biosynthesis via salvage pathway in Pararhizobium polonicum

Class: Purine metabolism. Proteins placed by automatic annotation (unreviewed entries).

Sub-pathway: AMP from ADP
Step 1 of 1: adenylate kinase (EC 2.7.4.3). Genes: adk (ADU59_08510, A0A1C7P5B3)
  AMP + ATP = 2 ADP [RHEA:12973]

Sub-pathway: AMP from adenine
Step 1 of 1: adenine phosphoribosyltransferase (EC 2.4.2.7). Genes: apt (ADU59_22585, A0A1C7NWH5)
  AMP + diphosphate = 5-phospho-alpha-D-ribose 1-diphosphate + adenine [RHEA:16609]
